Organism: Coprinopsis cinerea okayama7#130. Proteins placed by automatic annotation (unreviewed entries).

Other members. Genes: CC1G_09831 (A8P0B0)

Pathway: purine nucleoside salvage (purine metabolism) in Coprinopsis cinerea okayama7#130.
